A KEGG organism pathway
Organism: Streptomyces luomodiensis (Prokaryotes > Bacteria > Actinomycetota > Streptomyces)
Projected from a reference pathway through KEGG orthologs, so not all of it need apply to this organism.

Reaction sequence 1:
1) Isopentenyl diphosphate => Geranylgeranyl diphosphate. Dimethylallyl diphosphate + Isopentenyl diphosphate <=> Diphosphate + Geranyl diphosphate (R01658, EC 2.5.1.1). Catalysed by geranylgeranyl diphosphate synthase, type I: PS467_06920, PS467_33045, PS467_36215, PS467_39045, PS467_40980. Then: Geranyl diphosphate + Isopentenyl diphosphate <=> Diphosphate + trans,trans-Farnesyl diphosphate (R02003, EC 2.5.1.10). Catalysed by geranylgeranyl diphosphate synthase, type I: PS467_06920, PS467_33045, PS467_36215, PS467_39045, PS467_40980. Then: trans,trans-Farnesyl diphosphate + Isopentenyl diphosphate <=> Diphosphate + Geranylgeranyl diphosphate (R02061, EC 2.5.1.29). Catalysed by geranylgeranyl diphosphate synthase, type I: PS467_06920, PS467_33045, PS467_36215, PS467_39045, PS467_40980.
2) Geranylgeranyl diphosphate => Cyclooctat-9-en-7-ol. Geranylgeranyl diphosphate + H2O <=> Cyclooctat-9-en-7-ol + Diphosphate (R10763, EC 4.2.3.146). Catalysed by cyclooctat-9-en-7-ol synthase: PS467_06925.
3) Cyclooctat-9-en-7-ol => Cyclooctat-9-ene-5,7-diol. Cyclooctat-9-en-7-ol + Reduced acceptor + Oxygen <=> Cyclooctat-9-ene-5,7-diol + Acceptor + H2O (R12177, EC 1.14.99.61). Catalysed by cyclooctat-9-en-7-ol 5-monooxygenase: PS467_06930.
4) Cyclooctat-9-ene-5,7-diol => Cyclooctatin. Cyclooctat-9-ene-5,7-diol + Reduced acceptor + Oxygen <=> Cyclooctatin + Acceptor + H2O (R12178, EC 1.14.99.62). Catalysed by cyclooctatin synthase: PS467_06935.

Reaction sequence 2 (genes listed for only part of it):
1) L-Aspartate 4-semialdehyde => 2-Amino-4,5-dihydroxy-6-oxo-7-(phosphooxy)heptanoate. 2-Amino-4,5-dihydroxy-6-oxo-7-(phosphooxy)heptanoate <=> Glycerone phosphate + L-Aspartate 4-semialdehyde (R10673, EC 4.1.2.56). Catalysed by 2-amino-4,5-dihydroxy-6-oxo-7-(phosphooxy)heptanoate synthase: PS467_03250.
2) 2-Amino-4,5-dihydroxy-6-oxo-7-(phosphooxy)heptanoate => 3-Amino-4-hydroxybenzoate. 2-Amino-4,5-dihydroxy-6-oxo-7-(phosphooxy)heptanoate <=> 3-Amino-4-hydroxybenzoate + Orthophosphate + 2 H2O (R10469, EC 4.1.99.20). Catalysed by 3-amino-4-hydroxybenzoic acid synthase: PS467_03245.
3) 3-Amino-4-hydroxybenzoate => Grixazone B. Reaction R10720. No gene is listed for this step.

Further reactions:
  L-Lysine => N6-Hydroxy-L-lysine. L-Lysine + Oxygen + NADPH + H+ <=> N6-Hydroxy-L-lysine + NADP+ + H2O (R00448, EC 1.14.13.59). Catalysed by lysine N6-hydroxylase: PS467_24930.
  O-Phospho-L-serine => N-[(2S)-2-Amino-2-carboxyethyl]-L-glutamate. O-Phospho-L-serine + L-Glutamate <=> N-[(2S)-2-Amino-2-carboxyethyl]-L-glutamate + Orthophosphate (R11705, EC 2.5.1.140). Catalysed by N-(2-amino-2-carboxyethyl)-L-glutamate synthase: sbnA (PS467_19145).

The pathway described above: Biosynthesis of various other secondary metabolites - Streptomyces luomodiensis
KEGG pathway sluo00997
Class: Metabolism > Biosynthesis of other secondary metabolites

Modules complete in this genome:
  Cyclooctatin biosynthesis, dimethylallyl-PP + isopentenyl-PP => cyclooctatin (M00921)
